Molybdopterin biosynthesis in Aspergillus carbonarius ITEM 5010

Class: Cofactor biosynthesis. Proteins placed by automatic annotation (unreviewed entries).

Member: molybdopterin synthase (EC 2.8.1.12). Genes: cnxH (ASPCADRAFT_211822, A0A1R3R8R2)
  2 [molybdopterin-synthase sulfur-carrier protein]-C-terminal-Gly-aminoethanethioate + cyclic pyranopterin phosphate + H2O = molybdopterin + 2 [molybdopterin-synthase sulfur-carrier protein]-C-terminal Gly-Gly + 2 H(+) [RHEA:26333]
Member: molybdopterin molybdotransferase (EC 2.10.1.1); molybdopterin adenylyltransferase (EC 2.7.7.75). Genes: ASPCADRAFT_210956 (A0A1R3RAX8)
  adenylyl-molybdopterin + molybdate = Mo-molybdopterin + AMP + H(+) [RHEA:35047]
  molybdopterin + ATP + H(+) = adenylyl-molybdopterin + diphosphate [RHEA:31331]
Member: molybdopterin-synthase adenylyltransferase (EC 2.7.7.80); molybdopterin synthase sulfurtransferase (EC 2.8.1.11). Genes: uba4 (ASPCADRAFT_209678, A0A1R3RF00)
  [molybdopterin-synthase sulfur-carrier protein]-C-terminal Gly-Gly + ATP + H(+) = [molybdopterin-synthase sulfur-carrier protein]-C-terminal Gly-Gly-AMP + diphosphate [RHEA:43616]
  [molybdopterin-synthase sulfur-carrier protein]-C-terminal Gly-Gly-AMP + S-sulfanyl-L-cysteinyl-[cysteine desulfurase] + AH2 = [molybdopterin-synthase sulfur-carrier protein]-C-terminal-Gly-aminoethanethioate + L-cysteinyl-[cysteine desulfurase] + A + AMP + 2 H(+) [RHEA:48612]
Member: cyclic pyranopterin monophosphate synthase (EC 4.6.1.17); GTP 3',8-cyclase (EC 4.1.99.22). Genes: ASPCADRAFT_209923 (A0A1R3RDW8)
  (8S)-3',8-cyclo-7,8-dihydroguanosine 5'-triphosphate = cyclic pyranopterin phosphate + diphosphate [RHEA:49580]
  GTP + AH2 + S-adenosyl-L-methionine = (8S)-3',8-cyclo-7,8-dihydroguanosine 5'-triphosphate + 5'-deoxyadenosine + L-methionine + A + H(+) [RHEA:49576]
